Organism: Noviherbaspirillum humi. Proteins placed by automatic annotation (unreviewed entries).

Other members. Genes: SAMN06265795_107165 (A0A239HTU4)

Pathway: urate degradation (purine metabolism) in Noviherbaspirillum humi.
